Purine biosynthesis in Tardibacter chloracetimidivorans JJ-A5

Genome GCF_001890385.1 (Alphaproteobacteria); 15 of 20 orthologous groups present.

- PurD, Phosphoribosylamine-glycine ligase (COG0151; EC 6.3.4.13): BSL82_RS10605 (WP_072597487.1, 429 aa), BSL82_RS12275 (WP_072597776.1, 425 aa)
- PurN, Folate-dependent phosphoribosylglycinamide formyltransferase (COG0299; EC 2.1.2.2): BSL82_RS01955 (WP_072595792.1, 203 aa)
- PurL1, Phosphoribosylformylglycinamidine (FGAM) synthase, synthetase domain (COG0046; EC 6.3.5.3): BSL82_RS06640 (WP_072596579.1, 735 aa)
- PurL2, Phosphoribosylformylglycinamidine (FGAM) synthase, glutamine amidotransferase domain (COG0047; EC 6.3.5.3): BSL82_RS06615 (WP_072596574.1, 221 aa)
- PurS, Phosphoribosylformylglycinamidine (FGAM) synthase, PurS subunit (COG1828; EC 6.3.5.3): BSL82_RS06610 (WP_072596573.1, 76 aa)
- PurM, Phosphoribosylaminoimidazole (AIR) synthetase (COG0150; EC 6.3.3.1): BSL82_RS01950 (WP_072598548.1, 369 aa)
- PurK, Phosphoribosylaminoimidazole carboxylase (NCAIR synthetase) (COG0026; EC 6.3.4.18): BSL82_RS12240 (WP_237267705.1, 354 aa)
- PurE, Phosphoribosylcarboxyaminoimidazole (NCAIR) mutase (COG0041; EC 5.4.99.18): BSL82_RS12235 (WP_072597770.1, 164 aa)
- PurC, Phosphoribosylaminoimidazole-succinocarboxamide (SAICAR) synthase (COG0152; EC 6.3.2.6): BSL82_RS06605 (WP_072596572.1, 260 aa)
- PurB, Adenylosuccinate lyase (COG0015; EC 4.3.2.2): BSL82_RS12750 (WP_072597849.1, 437 aa)
- PurH, Phosphoribosylaminoimidazolecarboxamide formyltransferase (AICAR transformylase) (COG0138; EC 2.1.2.3): BSL82_RS11475 (WP_072597648.1, 529 aa)
- PurA, Adenylosuccinate synthase (COG0104; EC 6.3.4.4): BSL82_RS00295 (WP_072595507.1, 429 aa)
- GuaB, IMP dehydrogenase/GMP reductase (COG0516; EC 1.1.1.205): BSL82_RS02005 (WP_072595801.1, 490 aa)
- GuaA1, GMP synthase, glutamine amidotransferase domain (COG0518; EC 6.3.5.2): BSL82_RS09140 (WP_072597020.1, 233 aa), BSL82_RS17070 (WP_072598434.1, 519 aa)
- GuaA2, GMP synthase, PP-ATPase domain/subunit (COG0519; EC 6.3.5.2): BSL82_RS17070 (WP_072598434.1, 519 aa)
Not found in this genome: PurF (COG0034), PurT (COG0027), PurU (COG0788), PurP (COG1759), PurO (COG3363)
